MapMan bin: RNA processing > RNA surveillance > exosome complex > associated co-factor activities > Nuclear Exosome Targeting (NEXT) activation complex > component RBM7
Species: Eragrostis curvula
Database: MapMan bin assignment (PLAZA 5.0)
Identifier: 16.4.1.2.3.2
Parent bin: RNA processing > RNA surveillance > exosome complex > associated co-factor activities > Nuclear Exosome Targeting (NEXT) activation complex

Genes assigned to this bin (2):
- EJB05_35623
- EJB05_18255
